# Protein modification > phosphorylation > AGC protein kinase superfamily > protein kinase (MAST)

Organism: Brassica napus
Source: MapMan bin assignment (PLAZA 5.0)

Genes assigned to this bin (14):
A01p36540, A05p31960, A06p04430, A06p29040, A08p04660, A08p06190, C01p46350, C01p46370, C02p62100, C03p64570, C05p48500, C06p03020, C08p05020, C08p06980

Identifier: 18.4.6.1
Parent bin: Protein modification > phosphorylation > AGC protein kinase superfamily
